Phosphatidylglycerol biosynthesis in Acidithiobacillus marinus

Class: Phospholipid metabolism. Proteins placed by automatic annotation (unreviewed entries).

Sub-pathway: phosphatidylglycerol from CDP-diacylglycerol
Step 2 of 2: phosphatidylglycerophosphatase (EC 3.1.3.27). Genes: B1757_05855 (A0A2I1DMR9)
  a 1,2-diacyl-sn-glycero-3-phospho-(1'-sn-glycero-3'-phosphate) + H2O = a 1,2-diacyl-sn-glycero-3-phospho-(1'-sn-glycerol) + phosphate [RHEA:33751]
